Arginine and proline metabolism in Leptospira mayottensis 200901116
Subsystem of 1192864.20 (emmamglass/ProbioticsAndWomensHealth), a genome-scale metabolic model of Leptospira mayottensis 200901116. It holds 21 reactions and 25 genes.
The model file names no subsystems; reactions are grouped by the subsystem or pathway that their identifiers have in BiGG, VMH, KEGG or MetaCyc, so a group may be only a fragment of its pathway.
The model names genes by KEGG entries, such as kst:KSMBR1_2855. These are probably homologs, not this organism's own genes.

reaction | equation | compartment | EC | gene rule | PMID
rxn32253_c: L-erythro-4-Hydroxyglutamate:2-oxoglutarate aminotransferase | (2S,4R)-2-amino-4-hydroxypentanedioate + 2-Oxoglutarate <=> (2R)-2-hydroxy-4-oxopentanedioate + L-Glutamate | cytosol | 2.6.1.1, 2.6.1.23 | kst:KSMBR1_2855 or pab:PAB1523 or lmay:DPV73_13640 or pmut:DPM13_18890 | -
rxn30089_c: 2-N-acetyl-L-ornithine:2-oxoglutarate 5-aminotransferase | N-Acetylornithine + 2-Oxoglutarate <=> 2-Acetamido-5-oxopentanoate + L-Glutamate | cytosol | 2.6.1.11 | lmay:DPV73_13745 | -
rxn33610_c: Amino-Acid N-Acetyltransferase | Acetyl-CoA + L-Glutamate => CoA + H+ + N-Acetyl-L-glutamate | cytosol | 2.3.1.1 | bsau:DWV08_06875 or lmay:DPV73_04490 | -
rxn30332_c: ACETYLGLUTKIN-RXN | N-Acetyl-L-glutamate + ATP <=> n-acetylglutamyl-phosphate + ADP | cytosol | 2.7.2.8 | lmay:DPV73_11320 or lmay:DPV73_18610 | -
rxn30339_c: N-Acetyl-G-Glutamyl-Phosphate Reductase, Irreversible, Mitochondrial | NADPH + H+ + n-acetylglutamyl-phosphate <=> NADP + Phosphate + 2-Acetamido-5-oxopentanoate | cytosol | 1.2.1.38 | lmay:DPV73_13850 | -
rxn38121_c: 2-N-acetyl-L-ornithine:L-glutamate N-acetyltransferase | L-Glutamate + N-Acetylornithine <=> Ornithine + N-Acetyl-L-glutamate | cytosol | 2.3.1.35 | lmay:DPV73_04490 | -
rxn28051_c: Carbamoyl-phosphate:L-ornithine carbamoyltransferase | Ornithine + Carbamoylphosphate => Phosphate + H+ + Citrulline | cytosol | 2.1.3.3 | lmay:DPV73_11205 or rgn:RGna_12855 | -
rxn31977_c: Ornithine Decarboxylase | Ornithine + H+ => CO2 + Putrescine | cytosol | 4.1.1.17 | nsh:GXM_10276 | -
rxn00855_c: Acetyl-Coa:Putrescine N-Acetyltransferase | Acetyl-CoA + Putrescine => N-Acetylputrescine + CoA + H+ | cytosol | 2.3.1.57 | kol:Kole_1186 | -
rxn31997_c: N-Acetylputrescine:oxygen | N-Acetylputrescine + H2O + O2 => N4-Acetylaminobutanal + NH3 + H2O2 | cytosol | 1.4.3.4 | cthe:Chro_2389 or pgs:CPT03_09920 | -
rxn33696_c: N4-Acetylaminobutanal:NAD+ oxidoreductase | H2O + NAD + N4-Acetylaminobutanal <=> 4-Acetamidobutanoate + NADH + 2 H+ | cytosol | 1.2.1.3 | lic:LIC_12761 or lmay:DPV73_02815 or sld:T261_0279 | -
rxn38123_c: ATP-L-glutamate 5-phosphotransferase | ATP + L-Glutamate <=> L-Glutamyl 5-phosphate + ADP | cytosol | 2.7.2.11 | lmay:DPV73_08390 | -
rxn34567_c: Glutamate-5-Semialdehyde Dehydrogenase, Glyoxysome | NADPH + H+ + L-Glutamyl 5-phosphate => L-Glutamate5-semialdehyde + NADP + Phosphate | cytosol | 1.2.1.41 | lmay:DPV73_08385 | -
rxn33132_c: 4-Aminobutyraldehyde:NAD+ oxidoreductase | 4-Aminobutanal + H2O + NADP <=> GABA + NADPH + 2 H+ | cytosol | 1.2.1.3 | lic:LIC_12761 or lmay:DPV73_02815 or sld:T261_0279 | -
rxn30209_c: 1-pyrroline dehydrogenase | H2O + NAD + 4-Aminobutanal <=> NADH + 2 H+ + GABA | cytosol | 1.2.1.-, 1.2.1.19, 1.2.1.3 | lic:LIC_12761 or lmay:DPV73_02815 or sld:T261_0279 | -
rxn38909_c: 1-pyrroline-5-carboxylate reductase | L-Proline + NADP <=> 1-Pyrroline-5-carboxylate + NADPH + 2 H+ | cytosol | 1.5.1.2 | aka:TKWG_11425 or lmay:DPV73_16780 | -
rxn38910_c: 1-pyrroline-5-carboxylate reductase | NAD + L-Proline <=> NADH + 2 H+ + 1-Pyrroline-5-carboxylate | cytosol | 1.5.1.2 | aka:TKWG_11425 or lmay:DPV73_16780 | -
rxn30397_c: HPROa | trans-4-Hydroxy-L-proline + NAD <=> 3-Hydroxy-L-1-pyrroline-5-carboxylate + NADH + 2 H+ | cytosol | 1.5.1.2 | aka:TKWG_11425 or lmay:DPV73_16780 | -
rxn30398_c: L-hydroxyproline dehydrogenase (NADP) | NADP + trans-4-Hydroxy-L-proline <=> NADPH + 2 H+ + 3-Hydroxy-L-1-pyrroline-5-carboxylate | cytosol | 1.5.1.2 | aka:TKWG_11425 or lmay:DPV73_16780 | -
rxn02090_c: Creatinine iminohydrolase | Creatinine + H2O + H+ <=> N-Methylhydantoin + NH3 | cytosol | 3.5.4.1, 3.5.4.21 | lil:LA_4330 | -
rxn38142_c: 4-Guanidinobutanamide amidohydrolase | 4-Guanidinobutanamide + H2O => 4-Guanidinobutanoate + NH3 | cytosol | 3.5.1.4 | lagg:B0E33_10030 | -

Genes: cthe:Chro_2389, pgs:CPT03_09920, lmay:DPV73_11320, lmay:DPV73_18610, kst:KSMBR1_2855, pab:PAB1523, lmay:DPV73_13640, pmut:DPM13_18890, lic:LIC_12761, lmay:DPV73_02815, sld:T261_0279, lmay:DPV73_13745, lmay:DPV73_11205, rgn:RGna_12855, aka:TKWG_11425, lmay:DPV73_16780, bsau:DWV08_06875, lmay:DPV73_04490, lmay:DPV73_13850, lil:LA_4330, lmay:DPV73_08390, lmay:DPV73_08385, lagg:B0E33_10030, nsh:GXM_10276, kol:Kole_1186